FMN biosynthesis in Pediococcus acidilactici DSM 20284

Class: Cofactor biosynthesis. Proteins placed by automatic annotation (unreviewed entries).

Sub-pathway: FMN from riboflavin (ATP route)
Step 1 of 1: riboflavin kinase (EC 2.7.1.26); FAD synthase (EC 2.7.7.2). Genes: ribF (HMPREF0623_0339, E0NDG7)
  riboflavin + ATP = FMN + ADP + H(+) [RHEA:14357]
  FMN + ATP + H(+) = FAD + diphosphate [RHEA:17237]
